Fatty Acid Degradation in Thermoactinomyces vulgaris NRRL F 5595
Subsystem of EMBL GEMs Thermoactinomyces vulgaris NRRL F 5595, a genome-scale metabolic model of Thermoactinomyces vulgaris NRRL F 5595. It holds 3 reactions and 6 genes.
The model file names no subsystems; reactions are grouped by the subsystem or pathway that their identifiers have in BiGG, VMH, KEGG or MetaCyc, so a group may be only a fragment of its pathway.

1. Acyl-CoA dehydrogenase (butanoyl-CoA), EC 1.3.99.2
   Crotonoyl-CoA + H+ + NADH -> Butanoyl-CoA + NAD+  (cytosol)
   Genes: WP_022736629.1 or WP_022737071.1 or WP_022737344.1 or WP_054095801.1

2. Acyl-CoA dehydrogenase (hexanoyl-CoA), EC 1.3.1.44
   H+ + Trans-Hex-2-enoyl-CoA + NADH -> Hexanoyl-CoA (n-C6:0CoA) + NAD+  (cytosol)
   Genes: WP_022737344.1 or WP_054095801.1

3. Fatty acid  CoA ligase  tetradecanoate
   ATP + CoA + Tetradecanoate (n-C14:0) -> AMP + Diphosphate + Tetradecanoyl-CoA (n-C14:0CoA)  (cytosol)
   Genes: WP_022735907.1 or WP_083464892.1